MapMan bin: External stimuli response > light > UV-A/blue light > zeitlupe-mediated photoperception > substrate adaptor of SCF E3 ubiquitin ligase complex (ADO)
Species: Miscanthus sinensis
Database: MapMan bin assignment (PLAZA 5.0)
Identifier: 26.1.2.3.1
Parent bin: External stimuli response > light > UV-A/blue light > zeitlupe-mediated photoperception

Genes assigned to this bin (3):
- Misin07G040800
- Misin18G244300
- Misin19G247300
